A KEGG organism pathway
Organism: Moraxella nasicaprae (Prokaryotes > Bacteria > other Gammaproteobacteria > Moraxella)
Derived from the reference map by orthology, which does not show that the pathway is active here.

Reactions:
* L-Methionine => S-Adenosyl-L-methionine. Orthophosphate + Diphosphate + S-Adenosyl-L-methionine <=> ATP + L-Methionine + H2O (R00177, EC 2.5.1.6). Catalysed by S-adenosylmethionine synthetase: metK (LU297_01495).
* 3-Dehydroshikimate => 3,5-Dehydroshikimate. 3-Dehydroshikimate + NADP+ <=> 3,5-Dehydroshikimate + NADPH + H+ (R12885, EC 1.1.1.25). Catalysed by shikimate dehydrogenase: aroE (LU297_05505).

This pathway is Biosynthesis of various plant secondary metabolites - Moraxella nasicaprae.
KEGG pathway mnc00999
Class: Metabolism > Biosynthesis of other secondary metabolites
